# Lysine biosynthesis - Moniliophthora perniciosa
KEGG pathway mpr00300
Organism: Moniliophthora perniciosa (Eukaryotes > Fungi > Basidiomycetes > Agaricomycetes)
Projected from a reference pathway through KEGG orthologs, so not all of it need apply to this organism.
Class: Metabolism > Amino acid metabolism

[Reactions]
N6-(L-1,3-Dicarboxypropyl)-L-lysine <=> L-Lysine. N6-(L-1,3-Dicarboxypropyl)-L-lysine + NAD+ + H2O <=> L-Lysine + 2-Oxoglutarate + NADH + H+ (R00715, EC 1.5.1.7). Catalysed by saccharopine dehydrogenase (NAD+, L-lysine forming): MPER_10902.
L-Aspartate => 4-Phospho-L-aspartate. ATP + L-Aspartate <=> ADP + 4-Phospho-L-aspartate (R00480, EC 2.7.2.4). Catalysed by aspartate kinase: MPER_09043.
4-Phospho-L-aspartate => L-Aspartate 4-semialdehyde. L-Aspartate 4-semialdehyde + Orthophosphate + NADP+ <=> 4-Phospho-L-aspartate + NADPH + H+ (R02291, EC 1.2.1.11). Catalysed by aspartate-semialdehyde dehydrogenase: MPER_10229.
